HOXA1: predicted functional interactions
Reactome functional interaction network. Organism: Homo sapiens.

- HOXA1 has a predicted functional interaction (classifier score) with GATA1 (0.89), HOXA2 (0.89), HOXA4 (0.89), HOXB1 (0.97), HOXB9 (0.96), HOXD4 (0.89), OTX1 (0.90).